A KEGG organism pathway
Organism: Momordica charantia (bitter melon) (Eukaryotes > Plants > Eudicots > Cucumber family)
Genes are placed on KEGG's reference pathway by orthology. The organism may not use every step.

Genes:
AGB1 (111007811): guanine nucleotide-binding protein subunit beta-2 [K04536]
111013840: solute carrier family 40 member 2-like [K14685]
111005643: heptahelical transmembrane protein 4-like isoform X1 [K07297]
HHP2 (111006824): heptahelical transmembrane protein 2 isoform X1 [K07297]
HHP1 (111007467): heptahelical transmembrane protein ADIPOR1-like [K07297]

Name of this pathway: Hormone signaling - Momordica charantia (bitter melon)
KEGG pathway mcha04081
Class: Environmental Information Processing > Signaling molecules and interaction
